XMP biosynthesis via salvage pathway in Paracoccus aurantiacus

Class: Purine metabolism. Proteins placed by automatic annotation (unreviewed entries).

Sub-pathway: XMP from xanthine
Step 1 of 1: xanthine phosphoribosyltransferase (EC 2.4.2.22); hypoxanthine phosphoribosyltransferase (EC 2.4.2.8). Genes: gpt (FQV27_02970, A0A5C6S8U7)
  XMP + diphosphate = xanthine + 5-phospho-alpha-D-ribose 1-diphosphate [RHEA:10800]
  GMP + diphosphate = guanine + 5-phospho-alpha-D-ribose 1-diphosphate [RHEA:25424]
  IMP + diphosphate = hypoxanthine + 5-phospho-alpha-D-ribose 1-diphosphate [RHEA:17973]
